Gut microbiome atlas model msp_1281: Glutathione metabolism
Organism: unclassified Elusimicrobia (metagenomic species pangenome msp_1281)
4 reactions.
The model file names no subsystems; reactions are grouped by the subsystem or pathway that their identifiers have in BiGG, VMH, KEGG or MetaCyc, so a group may be only a fragment of its pathway.

- H2O + GSH <=> L-Glutamate + Cys-Gly in the cytosol. glutathione hydralase (periplasmic) (EC 2.3.2.2, 3.4.11.4), no gene assigned.
- H2O + Cys-Gly <=> Glycine + L-Cysteine in the cytosol. membrane alanyl aminopeptidase (EC 3.4.11.2, 3.4.11.1, 3.4.11.23, 3.4.13.3), no gene assigned.
- H2O + 2'-Deoxyribonucleoside diphosphate + Tryparedoxin disulfide => 2 H+ + Ribonucleoside diphosphate + Tryparedoxin in the cytosol. 2'-deoxyribonucleoside-diphosphate:tryparedoxin-disulfide (EC 1.17.4.1), no gene assigned.
- TSH + Ribonucleoside diphosphate => H2O + TSST + 2'-Deoxyribonucleoside diphosphate in the cytosol. 2'-deoxyribonucleoside-diphosphate:trypanothione-disulfide (EC 1.17.4.1), no gene assigned.